Vitamin B6 metabolism in Ruminococcus flavefaciens FD 1
Subsystem of AGORA2 Ruminococcus flavefaciens FD 1, a genome-scale metabolic model of Ruminococcus flavefaciens FD 1, version 2.01. It holds 12 reactions and 8 genes.

- D-Erythrose 4-phosphate + H2O + NAD+ <=> 4-Phospho-D-erythronate + 2 H+ + NADH in the cytosol. Erythrose 4-phosphate dehydrogenase (EC 1.2.1.72), encoded by 641112.4.3951.peg.
- 4-Phospho-D-erythronate + NAD+ <=> H+ + NADH + 2-Oxo-3-hydroxy-4-phosphobutanoate in the cytosol. Erythronate 4-phosphate (4per) dehydrogenase (EC 1.1.1.290), encoded by 641112.4.221_4.peg or 641112.4.3569_4.peg.
- L-glutamate + 2-Oxo-3-hydroxy-4-phosphobutanoate <=> 2-Oxoglutarate + O-Phospho-4-hydroxy-L-threonine in the cytosol. O-Phospho-4-hydroxy-L-threonine:2-oxoglutarate aminotransferase (EC 2.6.1.52), encoded by 641112.4.3568.peg.
- H2O + O-Phospho-4-hydroxy-L-threonine => 4-Hydroxy-L-threonine + phosphate in the cytosol. 4-Hydroxy-L-threonine synthase (EC 4.2.3.1), encoded by g.2724.peg.2751.
- NAD+ + O-Phospho-4-hydroxy-L-threonine <=> 2-Amino-3-oxo-4-phosphonooxybutyrate + H+ + NADH in the cytosol. NAD-dependent threonine 4-phosphate dehydrogenase (EC 1.1.1.262), no gene assigned.
- 2-Amino-3-oxo-4-phosphonooxybutyrate + H+ => 3-Amino-2-oxopropyl phosphate + CO2 in the cytosol. 4-hydroxythreonine-4-phosphate dehydrogenase (EC 1.1.1.262), no gene assigned.
- 3-Amino-2-oxopropyl phosphate + 1-deoxy-D-xylulose 5-phosphate => 2 H2O + H+ + Pyridoxine 5-phosphate + phosphate in the cytosol. pyridoxine 5-phosphate synthase (EC 2.6.99.2), no gene assigned.
- NAD+ + Pyridoxine 5-phosphate => H+ + NADH + Pyridoxal 5-phosphate in the cytosol. pyridoxine 5-phosphate oxidase (anaerboic (EC 1.4.3.5), no gene assigned.
- ATP + Pyridoxamine => ADP + H+ + Pyridoxamine 5-phosphate in the cytosol. Pyridoxamine Kinase (EC 2.7.1.35), encoded by ((g.2724.peg.3220)) or ((g.2724.peg.235)).
- H2O + O2 + Pyridoxamine 5-phosphate => Hydrogen peroxide + Ammonium + Pyridoxal 5-phosphate in the cytosol. Pyridoxamine 5-Phosphate Oxidase (EC 1.4.3.5), no gene assigned.
- ATP + Pyridoxal => ADP + H+ + Pyridoxal 5-phosphate in the cytosol. Pyridoxal Kinase (EC 2.7.1.35), encoded by 641112.4.625_11.peg.
- ATP + Pyridoxine => ADP + H+ + Pyridoxine 5-phosphate in the cytosol. Pyridoxine Kinase (EC 2.7.1.35), encoded by ((g.2724.peg.3220)) or ((g.2724.peg.235)).